EMBL GEMs Halomonas halodenitrificans DSM 735: Transport, Outer Membrane Porin
Organism: Halomonas halodenitrificans DSM 735
156 reactions and 5 genes.
The model file names no subsystems; reactions are grouped by the subsystem or pathway that their identifiers have in BiGG, VMH, KEGG or MetaCyc, so a group may be only a fragment of its pathway.

reaction | equation | compartment | EC | gene rule | PMID
Dihydroxyphenylacetaldehyde transport via diffusion (extracellular to periplasm) | 3,4-Dihydroxyphenylacetaldehyde [extracellular space] ⇌ 3,4-Dihydroxyphenylacetaldehyde [periplasm] | several | - | WP_027961257.1 | -
3 hydroxyphenylacetic acid transport via diffusion extracellular to periplasm | 3 Hydroxyphenylacetic acid [extracellular space] ⇌ 3 Hydroxyphenylacetic acid [periplasm] | several | - | WP_027961257.1 or WP_051530250.1 | -
LalaDgluMdap (tripeptide) transport via diffusion (extracellular to periplasm) | L-alanine-D-glutamate-meso-2,6-diaminoheptanedioate [extracellular space] ⇌ L-alanine-D-glutamate-meso-2,6-diaminoheptanedioate [periplasm] | several | - | WP_027961257.1 | -
LalaDgluMdapDala (pentapeptide) transport via diffusion (extracellular to periplasm) | L-alanine-D-glutamate-meso-2,6-diaminoheptanedioate-D-alanine [extracellular space] ⇌ L-alanine-D-glutamate-meso-2,6-diaminoheptanedioate-D-alanine [periplasm] | several | - | WP_027961257.1 | -
5-Dehydro-D-gluconate transport via diffusion (extracellular to periplasm) | 5-Dehydro-D-gluconate [extracellular space] ⇌ 5-Dehydro-D-gluconate [periplasm] | several | - | WP_027961257.1 | -
4-aminobutyrate transport via diffusion (extracellular to periplasm) | 4-Aminobutanoate [extracellular space] ⇌ 4-Aminobutanoate [periplasm] | several | - | WP_027961257.1 | -
Acetoacetate transport via diffusion (extracellular to periplasm) | Acetoacetate [extracellular space] ⇌ Acetoacetate [periplasm] | several | - | WP_027961257.1 | -
Acetaldehyde transport via diffusion (extracellular to periplasm) | Acetaldehyde [extracellular space] ⇌ Acetaldehyde [periplasm] | several | - | WP_027961257.1 | -
O-Acetyl-L-serine transport via diffusion (extracellular to periplasm) | O-Acetyl-L-serine [extracellular space] ⇌ O-Acetyl-L-serine [periplasm] | several | - | WP_027961257.1 | -
Acetate transport via diffusion (extracellular to periplasm) | Acetate [extracellular space] ⇌ Acetate [periplasm] | several | - | WP_027961257.1 or WP_043487711.1 | -
Adenine transport via diffusion (extracellular to periplasm) | Adenine [extracellular space] ⇌ Adenine [periplasm] | several | - | WP_027961257.1 | -
Agmatine transport via diffusion (extracellular to periplasm) | Agmatine [extracellular space] ⇌ Agmatine [periplasm] | several | - | WP_027961257.1 | -
D-alanyl-D-alanine (DalaDala) transport via diffusion (extracellular to periplasm) | D-Alanyl-D-alanine [extracellular space] ⇌ D-Alanyl-D-alanine [periplasm] | several | - | WP_027961257.1 | -
L-alanine transport via diffusion (extracellular to periplasm) | L-Alanine [extracellular space] ⇌ L-Alanine [periplasm] | several | - | WP_027961257.1 | -
GlcNAc-anhMurNAc transport via diffusion (extracellular to periplasm) | N-Acetyl-D-glucosamine(anhydrous)N-Acetylmuramic acid [extracellular space] ⇌ N-Acetyl-D-glucosamine(anhydrous)N-Acetylmuramic acid [periplasm] | several | - | WP_027961257.1 | -
L-arabinose transport via diffusion (extracellular to periplasm) | L-Arabinose [extracellular space] ⇌ L-Arabinose [periplasm] | several | - | WP_027961257.1 | -
L-arginine transport via diffusion (extracellular to periplasm) | L-Arginine [extracellular space] ⇌ L-Arginine [periplasm] | several | - | WP_027961257.1 | -
L-asparagine transport via diffusion (extracellular to periplasm) | L-Asparagine [extracellular space] ⇌ L-Asparagine [periplasm] | several | - | WP_027961257.1 | -
Arsenite transport via diffusion (extracellular to periplasm) | Arsenite [extracellular space] ⇌ Arsenite [periplasm] | several | - | WP_027961257.1 | -
L-aspartate transport via diffusion (extracellular to periplasm) | L-Aspartate [extracellular space] ⇌ L-Aspartate [periplasm] | several | - | WP_027961257.1 | -
Butyrate transport via diffusion (extracellular to periplasm) | Butyrate (n-C4:0) [extracellular space] ⇌ Butyrate (n-C4:0) [periplasm] | several | - | WP_027961257.1 or WP_043487711.1 | -
Calcium (Ca+2) transport via diffusion (extracellular to periplasm) | Calcium [extracellular space] ⇌ Calcium [periplasm] | several | 3.6.3.8 | WP_027961257.1 or WP_043487711.1 | -
Cadmium (Cd+2) transport via diffusion (extracellular to periplasm) | Cadmium [extracellular space] ⇌ Cadmium [periplasm] | several | - | WP_027961257.1 or WP_043487711.1 | -
L-Cysteinylglycine transport via diffusion (extracellular to periplasm) | Cys-Gly [extracellular space] ⇌ Cys-Gly [periplasm] | several | - | WP_027961257.1 | -
Choline transport via diffusion (extracellular to periplasm) | Choline [extracellular space] ⇌ Choline [periplasm] | several | - | WP_027961257.1 | -
Chitobiose transport via diffusion (extracellular to periplasm) | N,N'-diacetylchitobiose [extracellular space] ⇌ N,N'-diacetylchitobiose [periplasm] | several | - | WP_027961257.1 | -
Cellobiose transport transport via diffusion extracellular to periplasm | Cellobiose [extracellular space] ⇌ Cellobiose [periplasm] | several | - | WP_027961257.1 or WP_051530250.1 | -
Cellobiose transport via permease | Cellobiose [periplasm] → Cellobiose [cytosol] | several | - | - | -
Chloride (Cl-1) transport via diffusion (extracellular to periplasm) | Chloride [extracellular space] ⇌ Chloride [periplasm] | several | - | WP_027961257.1 or WP_043487711.1 | -
Chloramphenicol transport via diffusion (extracellular to periplasm) | Chloramphenicol [extracellular space] ⇌ Chloramphenicol [periplasm] | several | - | WP_027961257.1 | -
CO2 transport via diffusion (extracellular to periplasm) | CO2 [extracellular space] ⇌ CO2 [periplasm] | several | - | WP_027961257.1 or WP_043487711.1 | -
Cobalt (Co+2) transport via diffusion (extracellular to periplasm) | Co2+ [extracellular space] ⇌ Co2+ [periplasm] | several | - | WP_027961257.1 or WP_043487711.1 | -
Copper (Cu+2) transport via diffusion (extracellular to periplasm) | Cu2+ [extracellular space] ⇌ Cu2+ [periplasm] | several | - | WP_027961257.1 or WP_043487711.1 | -
Cyanate transport via diffusion (extracellular to periplasm) | Cyanate [extracellular space] ⇌ Cyanate [periplasm] | several | - | WP_027961257.1 | -
L-cysteine transport via diffusion (extracellular to periplasm) | L-Cysteine [extracellular space] ⇌ L-Cysteine [periplasm] | several | - | WP_027961257.1 | -
Cytidine transport via diffusion (extracellular to periplasm) | Cytidine [extracellular space] ⇌ Cytidine [periplasm] | several | - | WP_027961257.1 | -
D-Alanine transport via diffusion (extracellular to periplasm) | D-Alanine [extracellular space] ⇌ D-Alanine [periplasm] | several | - | WP_027961257.1 | -
D-arabinose transport via diffusion (extracellular to periplasm) | D Arabinose [extracellular space] ⇌ D Arabinose [periplasm] | several | - | WP_027961257.1 or WP_051530250.1 | -
Decanoate transport via diffusion (extracellular to periplasm) | Decanoate (n-C10:0) [extracellular space] ⇌ Decanoate (n-C10:0) [periplasm] | several | - | WP_027961257.1 | -
2-dehydro-3-deoxy-D-gluconate transport via diffusion (extracellular to periplasm) | 2-Dehydro-3-deoxy-D-gluconate [extracellular space] ⇌ 2-Dehydro-3-deoxy-D-gluconate [periplasm] | several | - | WP_027961257.1 | -
Dihydroxyacetone transport via diffusion (extracellular to periplasm) | Dihydroxyacetone [extracellular space] ⇌ Dihydroxyacetone [periplasm] | several | - | WP_027961257.1 | -
Dimethyl sulfoxide transport via diffusion (extracellular to periplasm) | Dimethyl sulfoxide [extracellular space] ⇌ Dimethyl sulfoxide [periplasm] | several | - | WP_027961257.1 | -
Dimethyl sulfide transport via diffusion (extracellular to periplasm) | Dimethyl sulfide [extracellular space] ⇌ Dimethyl sulfide [periplasm] | several | - | WP_027961257.1 | -
Dopamine transport via diffusion (extracellular to periplasm) | Dopamine [extracellular space] ⇌ Dopamine [periplasm] | several | - | WP_027961257.1 | -
Doxorubicin transport via diffusion (extracellular to periplasm) | Doxorubicin [extracellular space] ⇌ Doxorubicin [periplasm] | several | - | WP_027961257.1 | -
Ethanol transport via diffusion (extracellular to periplasm) | Ethanol [extracellular space] ⇌ Ethanol [periplasm] | several | - | WP_027961257.1 or WP_043487711.1 | -
Formaldehyde transport via diffusion (extracellular to periplasm) | Formaldehyde [extracellular space] ⇌ Formaldehyde [periplasm] | several | - | WP_027961257.1 | -
Iron (II) transport via diffusion (extracellular to periplasm) | Fe2+ [extracellular space] ⇌ Fe2+ [periplasm] | several | - | WP_027961257.1 or WP_043487711.1 | -
Iron (III) transport via diffusion (extracellular to periplasm) | Fe3+ [extracellular space] ⇌ Fe3+ [periplasm] | several | - | WP_027961257.1 or WP_043487711.1 | -
Formate transport via diffusion (extracellular to periplasm) | Formate [extracellular space] ⇌ Formate [periplasm] | several | - | WP_027961257.1 or WP_043487711.1 | -
D-fructose transport via diffusion (extracellular to periplasm) | D-Fructose [extracellular space] ⇌ D-Fructose [periplasm] | several | - | WP_027961257.1 | -
D-fructuronate transport via diffusion (extracellular) | D-Fructuronate [extracellular space] ⇌ D-Fructuronate [periplasm] | several | - | WP_027961257.1 | -
Fumarate transport via diffusion (extracellular to periplasm) | Fumarate [extracellular space] ⇌ Fumarate [periplasm] | several | - | WP_027961257.1 | -
Fusidic acid transport via diffusion (extracellular to periplasm) | Fusidic acid [extracellular space] ⇌ Fusidic acid [periplasm] | several | - | WP_027961257.1 | -
Glycero-3-phosphocholine transport via diffusion (extracellular to periplasm) | Sn-Glycero-3-phosphocholine [extracellular space] ⇌ Sn-Glycero-3-phosphocholine [periplasm] | several | - | WP_027961257.1 | -
Glycero-3-phosphoethanolamine transport via diffusion (extracellular to periplasm) | Sn-Glycero-3-phosphoethanolamine [extracellular space] ⇌ Sn-Glycero-3-phosphoethanolamine [periplasm] | several | - | WP_027961257.1 | -
Glycerophoglycerol transport via diffusion (extracellular to periplasm) | Glycerophosphoglycerol [extracellular space] ⇌ Glycerophosphoglycerol [periplasm] | several | - | WP_027961257.1 | -
Glycero-3-phospho-1-inositol transport via diffusion (extracellular to periplasm) | Sn-Glycero-3-phospho-1-inositol [extracellular space] ⇌ Sn-Glycero-3-phospho-1-inositol [periplasm] | several | - | WP_027961257.1 | -
Glycerophosphserine transport via diffusion (extracellular to periplasm) | Glycerophosphoserine [extracellular space] ⇌ Glycerophosphoserine [periplasm] | several | - | WP_027961257.1 | -
D-galactonate transport via diffusion (extracellular to periplasm) | D-Galactonate [extracellular space] ⇌ D-Galactonate [periplasm] | several | - | WP_027961257.1 | -
D-galacturonate transport via diffusion (extracellular to periplasm) | D-Galacturonate [extracellular space] ⇌ D-Galacturonate [periplasm] | several | - | WP_027961257.1 or WP_043487711.1 | -
D-gluconate transport via diffusion (extracellular to periplasm) | D-Gluconate [extracellular space] ⇌ D-Gluconate [periplasm] | several | - | WP_027961257.1 | -
Glucose transport via diffusion (extracellular to periplasm) | D-Glucose [extracellular space] ⇌ D-Glucose [periplasm] | several | - | WP_027961257.1 or WP_084286473.1 | -
D-glucuronate 1-phosphate transport via diffusion (extracellular to periplasm) | D-Glucuronate 1-phosphate [extracellular space] ⇌ D-Glucuronate 1-phosphate [periplasm] | several | - | WP_027961257.1 | -
D-glucuronat transport via diffusion (extracellular to periplasm) | D-Glucuronate [extracellular space] ⇌ D-Glucuronate [periplasm] | several | - | WP_027961257.1 or WP_043487711.1 | -
L-glutamine transport via diffusion (extracellular to periplasm) | L-Glutamine [extracellular space] ⇌ L-Glutamine [periplasm] | several | - | WP_027961257.1 | -
L-glutamate transport via diffusion (extracellular to periplasm) | L-Glutamate [extracellular space] ⇌ L-Glutamate [periplasm] | several | - | WP_027961257.1 | -
Glycine betaine transport via diffusion (extracellular to periplasm) | Glycine betaine [extracellular space] ⇌ Glycine betaine [periplasm] | several | - | WP_027961257.1 | -
Glycerol-2-phosphate transport via diffusion (extracellular to periplasm) | Glycerol 2-phosphate [extracellular space] ⇌ Glycerol 2-phosphate [periplasm] | several | - | WP_027961257.1 | -
Glycerol-3-phosphate transport via diffusion (extracellular to periplasm) | Glycerol 3-phosphate [extracellular space] ⇌ Glycerol 3-phosphate [periplasm] | several | - | WP_027961257.1 | -
Glycolate transport via diffusion (extracellular to periplasm) | Glycolate [extracellular space] ⇌ Glycolate [periplasm] | several | - | WP_027961257.1 | -
Glycerol transport via diffusion (extracellular to periplasm) | Glycerol [extracellular space] ⇌ Glycerol [periplasm] | several | - | WP_027961257.1 or WP_043487711.1 | -
Glycine transport via diffusion (extracellular to periplasm) | Glycine [extracellular space] ⇌ Glycine [periplasm] | several | - | WP_027961257.1 | -
Glutathione transport via diffusion (extracellular to periplasm) | Reduced glutathione [extracellular space] ⇌ Reduced glutathione [periplasm] | several | - | WP_027961257.1 | -
Hydrogen peroxide transport via diffusion (external) | Hydrogen peroxide [extracellular space] ⇌ Hydrogen peroxide [periplasm] | several | - | WP_027961257.1 | -
H2O transport via diffusion (extracellular to periplasm) | H2O [extracellular space] ⇌ H2O [periplasm] | several | - | WP_027961257.1 or WP_043487711.1 or WP_051530251.1 (can also be spontaneous) | -
H2s transport via diffusion (extracellular to periplasm) | Hydrogen sulfide [extracellular space] ⇌ Hydrogen sulfide [periplasm] | several | - | WP_027961257.1 | -
Hydrogen transport via diffusion (extracellular to periplasm) | H2 [extracellular space] ⇌ H2 [periplasm] | several | - | WP_027961257.1 or WP_043487711.1 | -
Mercury (Hg+2) transport via diffusion (extracellular to periplasm) | Hg2+ [extracellular space] ⇌ Hg2+ [periplasm] | several | - | WP_027961257.1 | -
L-histidine transport via diffusion (extracellular to periplasm) | L-Histidine [extracellular space] ⇌ L-Histidine [periplasm] | several | - | WP_027961257.1 | -
L-homoserine transport via diffusion (extracellular to periplasm) | L-Homoserine [extracellular space] ⇌ L-Homoserine [periplasm] | several | - | WP_027961257.1 | -
Proton transport via diffusion (extracellular to periplasm) | H+ [extracellular space] ⇌ H+ [periplasm] | several | - | WP_027961257.1 or WP_043487711.1 | -
Hexanoate transport via diffusion (extracellular to periplasm) | Hexanoate (n-C6:0) [extracellular space] ⇌ Hexanoate (n-C6:0) [periplasm] | several | - | WP_027961257.1 | -
Hypoxanthine transport via diffusion (extracellular to periplasm) | Hypoxanthine [extracellular space] ⇌ Hypoxanthine [periplasm] | several | - | WP_027961257.1 or WP_043487711.1 | -
L-isoleucine transport via diffusion (extracellular to periplasm) | L-Isoleucine [extracellular space] ⇌ L-Isoleucine [periplasm] | several | - | WP_027961257.1 or WP_043487711.1 | -
Indole transport via diffusion (extracellular to periplasm) | Indole [extracellular space] ⇌ Indole [periplasm] | several | - | WP_027961257.1 | -
Inositol transport via diffusion (extracellular to periplasm) | Myo-Inositol [extracellular space] ⇌ Myo-Inositol [periplasm] | several | - | WP_027961257.1 | -
Potassium transport via diffusion (extracellular to periplasm) | Potassium [extracellular space] ⇌ Potassium [periplasm] | several | - | WP_027961257.1 or WP_043487711.1 | -
L-alanyl-D-glutamate transport via diffusion (extracellular to periplasm) | L-alanine-D-glutamate [extracellular space] ⇌ L-alanine-D-glutamate [periplasm] | several | - | WP_027961257.1 | -
L-alanyl-L-glutamate transport via diffusion (extracellular to periplasm) | L-alanine-L-glutamate [extracellular space] ⇌ L-alanine-L-glutamate [periplasm] | several | - | WP_027961257.1 | -
Lactose transport via diffusion (extracellular to periplasm) | Lactose [extracellular space] ⇌ Lactose [periplasm] | several | - | WP_027961257.1 | -
L-leucine transport via diffusion (extracellular to periplasm) | L-Leucine [extracellular space] ⇌ L-Leucine [periplasm] | several | - | WP_027961257.1 or WP_043487711.1 | -
Lipoate transport via diffusion (extracellular to periplasm) | Lipoate [extracellular space] ⇌ Lipoate [periplasm] | several | - | WP_027961257.1 | -
L-lactate transport via diffusion (extracellular to periplasm) | L-Lactate [extracellular space] ⇌ L-Lactate [periplasm] | several | - | WP_027961257.1 | -
L-lysine transport via diffusion (extracellular to periplasm) | L-Lysine [extracellular space] ⇌ L-Lysine [periplasm] | several | - | WP_027961257.1 or WP_043487711.1 | -
D-Malate transport via diffusion (extracellular to periplasm) | D-Malate [extracellular space] ⇌ D-Malate [periplasm] | several | - | WP_027961257.1 | -
Malate transport via diffusion (extracellular to periplasm) | L-Malate [extracellular space] ⇌ L-Malate [periplasm] | several | - | WP_027961257.1 | -
Mannose 6-phosphate transport via diffusion (extracellular to periplasm) | D-Mannose 6-phosphate [extracellular space] ⇌ D-Mannose 6-phosphate [periplasm] | several | - | WP_027961257.1 | -
Melibiose transport via diffusion (extracellular to periplasm) | Melibiose [extracellular space] ⇌ Melibiose [periplasm] | several | - | WP_027961257.1 | -
Methanol transport via diffusion (extracellular to periplasm) | Methanol [extracellular space] ⇌ Methanol [periplasm] | several | - | WP_027961257.1 or WP_043487711.1 | -
L-methionine transport via diffusion (extracellular to periplasm) | L-Methionine [extracellular space] ⇌ L-Methionine [periplasm] | several | - | WP_027961257.1 | -
Magnesium (Mg+2) transport via diffusion (extracellular to periplasm) | Magnesium [extracellular space] ⇌ Magnesium [periplasm] | several | - | WP_027961257.1 or WP_043487711.1 | -
Minocycline transport via diffusion (extracellular to periplasm) | Minocycline [extracellular space] ⇌ Minocycline [periplasm] | several | - | WP_027961257.1 | -
Manganese (Mn+2) transport via diffusion (extracellular to periplasm) | Mn2+ [extracellular space] ⇌ Mn2+ [periplasm] | several | - | WP_027961257.1 or WP_043487711.1 | -
Molybdate transport via diffusion (extracellular to periplasm) | Molybdate [extracellular space] ⇌ Molybdate [periplasm] | several | - | WP_027961257.1 or WP_043487711.1 | -
Methanesulfonate transport via diffusion (extracellular to periplasm) | Methanesulfonate [extracellular space] ⇌ Methanesulfonate [periplasm] | several | - | WP_027961257.1 or WP_043487711.1 | -
Nitrious oxide transport via diffusion (extracellular to periplasm) | Nitrous oxide [extracellular space] ⇌ Nitrous oxide [periplasm] | several | - | WP_027961257.1 | -
Nicotinic acid transport via diffusion (extracellular to periplasm) | Nicotinate [extracellular space] ⇌ Nicotinate [periplasm] | several | - | WP_027961257.1 | -
Sodium transport via diffusion (extracellular to periplasm) | Sodium [extracellular space] ⇌ Sodium [periplasm] | several | - | WP_027961257.1 or WP_043487711.1 | -
Ammonia transport via diffusion (extracellular to periplasm) | Ammonium [extracellular space] ⇌ Ammonium [periplasm] | several | - | WP_027961257.1 or WP_043487711.1 (can also be spontaneous) | -
Nickel transport via diffusion (extracellular to periplasm) | Nickel [extracellular space] ⇌ Nickel [periplasm] | several | - | WP_027961257.1 or WP_043487711.1 | -
NMN transport via diffusion (extracellular to periplasm) | NMN [extracellular space] ⇌ NMN [periplasm] | several | - | WP_027961257.1 | -
Nitrite transport via diffusion (extracellular to periplasm) | Nitrite [extracellular space] ⇌ Nitrite [periplasm] | several | - | WP_027961257.1 or WP_043487711.1 | -
Nitrate transport via diffusion (extracellular to periplasm) | Nitrate [extracellular space] ⇌ Nitrate [periplasm] | several | - | WP_027961257.1 or WP_043487711.1 | -
Nitric oxide transport via diffusion (extracellular to periplasm) | Nitric oxide [extracellular space] ⇌ Nitric oxide [periplasm] | several | - | WP_027961257.1 | -
Oxygen transport via diffusion (extracellular to periplasm) | O2 [extracellular space] ⇌ O2 [periplasm] | several | - | WP_027961257.1 | -
Octanoate transport via diffusion (extracellular to periplasm) | Octanoate (n-C8:0) [extracellular space] ⇌ Octanoate (n-C8:0) [periplasm] | several | - | WP_027961257.1 | -
Ornithine transport via diffusion (extracellular to periplasm) | Ornithine [extracellular space] ⇌ Ornithine [periplasm] | several | - | WP_027961257.1 | -
Phenethylacetaldehyde transport via diffusion (extracellular to periplasm) | Phenylacetaldehyde [extracellular space] ⇌ Phenylacetaldehyde [periplasm] | several | - | WP_027961257.1 | -
Phosphate transport via diffusion (extracellular to periplasm) | Phosphate [extracellular space] ⇌ Phosphate [periplasm] | several | - | WP_027961257.1 or WP_043487711.1 | -
Pantothenate transport via diffusion (extracellular to periplasm) | (R)-Pantothenate [extracellular space] ⇌ (R)-Pantothenate [periplasm] | several | - | WP_027961257.1 | -
Propionate transport via diffusion | Propionate (n-C3:0) [extracellular space] ⇌ Propionate (n-C3:0) [periplasm] | several | - | WP_027961257.1 or WP_043487711.1 | -
L-Prolinylglycine transport via diffusion (extracellular to periplasm) | L-Prolinylglycine [extracellular space] ⇌ L-Prolinylglycine [periplasm] | several | - | WP_027961257.1 | -
L-proline transport via diffusion (extracellular to periplasm) | L-Proline [extracellular space] ⇌ L-Proline [periplasm] | several | - | WP_027961257.1 | -
Putrescine transport via diffusion (extracellular to periplasm) | Putrescine [extracellular space] ⇌ Putrescine [periplasm] | several | - | WP_027961257.1 | -
Pyridoxamine transport via diffusion (extracellular) | Pyridoxamine [extracellular space] ⇌ Pyridoxamine [periplasm] | several | - | WP_027961257.1 | -
Pyridoxine transport via diffusion (extracellular) | Pyridoxine [extracellular space] ⇌ Pyridoxine [periplasm] | several | - | WP_027961257.1 | -
Pyruvate transport via diffusion (extracellular to periplasm) | Pyruvate [extracellular space] ⇌ Pyruvate [periplasm] | several | - | WP_027961257.1 or WP_043487711.1 | -
Quinate transport via diffusion (extracellular to periplasm) | Quinate [extracellular space] ⇌ Quinate [periplasm] | several | - | WP_027961257.1 | -
Raffinose transport transport via diffusion extracellular to periplasm | Raffinose [extracellular space] ⇌ Raffinose [periplasm] | several | - | WP_027961257.1 or WP_051530250.1 | -
L-serine transport via diffusion (extracellular to periplasm) | L-Serine [extracellular space] ⇌ L-Serine [periplasm] | several | - | WP_027961257.1 | -
Sulfite transport via diffusion (extracellular to periplasm) | Sulfite [extracellular space] ⇌ Sulfite [periplasm] | several | - | WP_027961257.1 or WP_043487711.1 | -
Sulfate transport via diffusion (extracellular to periplasm) | Sulfate [extracellular space] ⇌ Sulfate [periplasm] | several | - | WP_027961257.1 or WP_043487711.1 | -
Spermidine transport via diffusion (extracellular to periplasm) | Spermidine [extracellular space] ⇌ Spermidine [periplasm] | several | - | WP_027961257.1 | -
Succinate transport via diffusion (extracellular to periplasm) | Succinate [extracellular space] ⇌ Succinate [periplasm] | several | - | WP_027961257.1 | -
Sucrose transport transport via diffusion (extracellular to periplasm) | Sucrose [extracellular space] ⇌ Sucrose [periplasm] | several | - | WP_027961257.1 | -
Sucrose transport via permease | Sucrose [periplasm] → Sucrose [cytosol] | several | - | - | -
D-tartrate transport via diffusion (extracellular to periplasm) | D-tartrate [extracellular space] ⇌ D-tartrate [periplasm] | several | - | WP_027961257.1 | -
Taurine transport via diffusion (extracellular to periplasm) | Taurine [extracellular space] ⇌ Taurine [periplasm] | several | - | WP_027961257.1 or WP_043487711.1 | -
Tetrathionate transport via diffusion extracellular to periplasm | Tetrathionate [extracellular space] ⇌ Tetrathionate [periplasm] | several | - | WP_027961257.1 | -
Thymidine transport via diffusion (extracellular to periplasm) | Thymidine [extracellular space] ⇌ Thymidine [periplasm] | several | - | WP_027961257.1 | -
Thiamine transport via diffusion (extracellular to periplasm) | Thiamin [extracellular space] ⇌ Thiamin [periplasm] | several | - | WP_027961257.1 | -
L-threonine transport via diffusion (extracellular to periplasm) | L-Threonine [extracellular space] ⇌ L-Threonine [periplasm] | several | - | WP_027961257.1 | -
Trimethylamine N-oxide transport via diffusion (extracellular to periplasm) | Trimethylamine N-oxide [extracellular space] ⇌ Trimethylamine N-oxide [periplasm] | several | - | WP_027961257.1 | -
Trimethylamine transport via diffusion (extracellular to periplasm) | Trimethylamine [extracellular space] ⇌ Trimethylamine [periplasm] | several | - | WP_027961257.1 | -
Trehalose transport via diffusion (extracellular to periplasm) | Trehalose [extracellular space] ⇌ Trehalose [periplasm] | several | - | WP_027961257.1 | -
Thiosulfate transport via diffusion (extracellular to periplasm) | Thiosulfate [extracellular space] ⇌ Thiosulfate [periplasm] | several | - | WP_027961257.1 or WP_043487711.1 | -
Tetracycline transport via diffusion (extracellular to periplasm) | Tetracycline [extracellular space] ⇌ Tetracycline [periplasm] | several | - | WP_027961257.1 | -
L-tyrosine transport via diffusion (extracellular to periplasm) | L-Tyrosine [extracellular space] ⇌ L-Tyrosine [periplasm] | several | - | WP_027961257.1 | -
UDP-D-glucuronate transport via diffusion (extracellular to periplasm) | UDP-D-glucuronate [extracellular space] ⇌ UDP-D-glucuronate [periplasm] | several | - | WP_027961257.1 | -
UMP transport via diffusion (extracellular to periplasm) | UMP [extracellular space] ⇌ UMP [periplasm] | several | - | WP_027961257.1 | -
Urea transport via diffusion (extracellular to periplasm) | Urea [extracellular space] ⇌ Urea [periplasm] | several | - | WP_027961257.1 | -
L-valine transport via diffusion (extracellular to periplasm) | L-Valine [extracellular space] ⇌ L-Valine [periplasm] | several | - | WP_027961257.1 or WP_043487711.1 | -
Xanthine transport via diffusion (extracellular to periplasm) | Xanthine [extracellular space] ⇌ Xanthine [periplasm] | several | - | WP_027961257.1 | -
Xanthosine transport via diffusion (extracellular to periplasm) | Xanthosine [extracellular space] ⇌ Xanthosine [periplasm] | several | - | WP_027961257.1 | -
Zinc (Zn+2) transport via diffusion (extracellular to periplasm) | Zinc [extracellular space] ⇌ Zinc [periplasm] | several | - | WP_027961257.1 or WP_043487711.1 | -

Genes: WP_027961257.1, WP_051530250.1, WP_043487711.1, WP_084286473.1, WP_051530251.1